# Phytohormone action > strigolactone > perception and signal transduction

Organism: Populus trichocarpa
Source: MapMan bin assignment (PLAZA 5.0)

Phytohormone action > strigolactone > perception and signal transduction > receptor protein (D14) (2):
- LOC7462847 (probable strigolactone esterase DAD2)
- LOC7488870 (probable strigolactone esterase DAD2)

Phytohormone action > strigolactone > perception and signal transduction > signal transducer (MAX2) (2):
LOC7466297, LOC7472306

Phytohormone action > strigolactone > perception and signal transduction > signal modulator (SMXL) (12):
- LOC7490490 (protein SMAX1-LIKE 4)
- LOC7485284 (protein SUPPRESSOR OF MAX2 1)
- LOC7478524 (protein SMAX1-LIKE 6)
- LOC7469524 (protein SMAX1-LIKE 3)
- LOC7461609 (protein SUPPRESSOR OF MAX2 1)
- LOC7474431 (protein SMAX1-LIKE 8)
- LOC7494498 (protein SMAX1-LIKE 8)
- LOC7469954 (protein SMAX1-LIKE 3)
- LOC7485290 (protein SMAX1-LIKE 3)
- LOC7486891 (protein SMAX1-LIKE 3)
- LOC7474721 (protein SMAX1-LIKE 4)
- LOC7482347 (protein SMAX1-LIKE 6)

Phytohormone action > strigolactone > perception and signal transduction > signal transducer (KUF1) (3):
LOC7491090, LOC18095000, LOC7488159

Phytohormone action > strigolactone > perception and signal transduction > signal transducer (DLK2) (2):
- LOC7488048 (strigolactone esterase D14)
- LOC7497639 (strigolactone esterase D14)

Identifier: 11.9.2
Parent bin: Phytohormone action > strigolactone
Child terms with annotated genes: Phytohormone action > strigolactone > perception and signal transduction > receptor protein (D14) (2); Phytohormone action > strigolactone > perception and signal transduction > signal transducer (MAX2) (2); Phytohormone action > strigolactone > perception and signal transduction > signal modulator (SMXL) (12); Phytohormone action > strigolactone > perception and signal transduction > signal transducer (KUF1) (3); Phytohormone action > strigolactone > perception and signal transduction > signal transducer (DLK2) (2)
